# Nucleotide metabolism > purines > ribonucleotide (RN) anabolism

Organism: Brassica rapa
Source: MapMan bin assignment (PLAZA 5.0)

Nucleotide metabolism > purines > ribonucleotide (RN) anabolism > phosphoribosyldiphosphate 5-amidotransferase (3):
- BraA01t00016Z
- BraA07t28240Z
- BraA01t00362Z

Nucleotide metabolism > purines > ribonucleotide (RN) anabolism > adenylosuccinate synthase (3):
BraA04t16025Z, BraA09t40499Z, BraA07t30011Z

Nucleotide metabolism > purines > ribonucleotide (RN) anabolism > glycinamide RN synthetase (GARS) (2):
- BraA06t23866Z
- BraA08t35343Z

Nucleotide metabolism > purines > ribonucleotide (RN) anabolism > glycinamide RN transformylase (1):
BraA09t39033Z

Nucleotide metabolism > purines > ribonucleotide (RN) anabolism > formylglycinamidine RN synthase (2):
- BraA07t30586Z
- BraA07t31553Z

Nucleotide metabolism > purines > ribonucleotide (RN) anabolism > aminoimidazole RN synthase (2):
BraA07t29916Z, BraA09t40256Z

Nucleotide metabolism > purines > ribonucleotide (RN) anabolism > aminoimidazole RN carboxylase (2):
BraA03t11320Z BraA04t18362Z

Nucleotide metabolism > purines > ribonucleotide (RN) anabolism > N-succinyl 5-aminoimidazole-4-carboxamide RN synthase (2):
- BraA03t13356Z
- BraA01t03487Z

Nucleotide metabolism > purines > ribonucleotide (RN) anabolism > adenylosuccinate lyase (3):
BraA03t14212Z, BraA01t00987Z, BraA08t33360Z

Nucleotide metabolism > purines > ribonucleotide (RN) anabolism > bifunctional 5-aminoimidazole-4-carboxamide RN transformylase and IMP cyclohydrolase (1):
BraA05t20007Z

Identifier: 6.1.1
Parent bin: Nucleotide metabolism > purines
Child terms with annotated genes: Nucleotide metabolism > purines > ribonucleotide (RN) anabolism > phosphoribosyldiphosphate 5-amidotransferase (3); Nucleotide metabolism > purines > ribonucleotide (RN) anabolism > adenylosuccinate synthase (3); Nucleotide metabolism > purines > ribonucleotide (RN) anabolism > glycinamide RN synthetase (GARS) (2); Nucleotide metabolism > purines > ribonucleotide (RN) anabolism > glycinamide RN transformylase (1); Nucleotide metabolism > purines > ribonucleotide (RN) anabolism > formylglycinamidine RN synthase (2); Nucleotide metabolism > purines > ribonucleotide (RN) anabolism > aminoimidazole RN synthase (2); Nucleotide metabolism > purines > ribonucleotide (RN) anabolism > aminoimidazole RN carboxylase (2); Nucleotide metabolism > purines > ribonucleotide (RN) anabolism > N-succinyl 5-aminoimidazole-4-carboxamide RN synthase (2); Nucleotide metabolism > purines > ribonucleotide (RN) anabolism > adenylosuccinate lyase (3); Nucleotide metabolism > purines > ribonucleotide (RN) anabolism > bifunctional 5-aminoimidazole-4-carboxamide RN transformylase and IMP cyclohydrolase (1)
